# Protein homeostasis > autophagy > initiation complex > kinase component ATG1

Organism: Brassica napus
Source: MapMan bin assignment (PLAZA 5.0)

Genes assigned to this bin (10):
A03p20890, A04p05830, A07p25810, A08p04180, A09p54030, C03p24540, C04p38670, C06p28050, C08p04440, C08p36890

Identifier: 19.3.1.1
Parent bin: Protein homeostasis > autophagy > initiation complex
